(R)-pantothenate biosynthesis in Kribbella qitaiheensis

Class: Cofactor biosynthesis. Proteins placed by automatic annotation (unreviewed entries).

Sub-pathway: (R)-pantoate from 3-methyl-2-oxobutanoate
Step 1 of 2: 3-methyl-2-oxobutanoate hydroxymethyltransferase (EC 2.1.2.11). Genes: panB (F1D05_33210, A0A7G6XAL1)
  (6R)-5,10-methylene-5,6,7,8-tetrahydrofolate + 3-methyl-2-oxobutanoate + H2O = 2-dehydropantoate + (6S)-5,6,7,8-tetrahydrofolate [RHEA:11824]
Step 2 of 2: 2-dehydropantoate 2-reductase (EC 1.1.1.169). Genes: F1D05_29190 (A0A7G6X4S5), F1D05_08535 (A0A7G6X9C5)
  (R)-pantoate + NADP(+) = 2-dehydropantoate + NADPH + H(+) [RHEA:16233]

Sub-pathway: (R)-pantothenate from (R)-pantoate and beta-alanine
Step 1 of 1: pantoate--beta-alanine ligase (AMP-forming) (EC 6.3.2.1). Genes: panC (F1D05_17015, A0A7G6WZ91)
  (R)-pantoate + beta-alanine + ATP = (R)-pantothenate + AMP + diphosphate + H(+) [RHEA:10912]
